Organism: Zea mays Ms71
Source: MaizeGDB_E2P2_Ms71 E2P2 pathway table (computationally predicted pathway/genome database)

Reaction steps:
1. pyruvate + NADH + H+ <=> (S)-lactate + NAD+ (EC 1.1.1.27)
   enzyme: L-lactate dehydrogenase, encoded by Zm00035ab236840, Zm00035ab236850

Genes (2): Zm00035ab236840, Zm00035ab236850

The pathway described above is: pyruvate fermentation to (S)-lactate

Identifier: PWY-5481
Synonyms: pyruvic acid fermentation to L-lactic acid
Pathway class: Pyruvate Fermentation to Lactate
Evidence in the reference record: computational

Summary (from the reference record of this pathway):
Pyruvate, the final product of glycolysis, is often converted to lactate in the absence of oxygen. The reaction helps the organism alleviate excess of reducing power in the form of NADH. The enzyme catalyzing this reaction, lactate dehydrogenase, is found in most organisms, including both prokaryotes and eukaryotes. Although there is evidence for protein with similarity to lactate dehydrogenase in Arabidopsis, the biochemical activity and biological importance of this enzyme has not been characterized in this species. But, there is evidence that lactose dehydrogenase transcripts are up-regulated in other plant species, such as tomato, under anoxic conditions. An accompanying rise in lactate dehydrogenase activity occurs under these conditions [PMID 9426593]. pyruvate, the final product of glycolysis, is often converted to lactate in the absence of oxygen. The reaction helps the organism alleviate excess of reducing power in the form of NADH. The enzyme catalyzing this reaction, lactate dehydrogenase, is found in most organisms, including both prokaryotes and eukaryotes.
